Pathway: Methane metabolism - Methanoculleus chikugoensis
KEGG pathway mchk00680
Organism: Methanoculleus chikugoensis (Prokaryotes > Archaea > Methanobacteriota > Methanoculleus)
Projected from a reference pathway through KEGG orthologs, so not all of it need apply to this organism.
Only part of this genome's gene assignments is listed here.
Class: Metabolism > Energy metabolism

Methane is metabolized principally by methanotrophs and methanogens in the global carbon cycle. Methanotrophs consume methane as the only source of carbon, while methanogens produce methane as a metabolic byproduct. Methylotrophs, which are microorganisms that can obtain energy for growth by oxidizing one-carbon compounds, such as methanol and methane, are situated between methanotrophs and methanogens. Methanogens can obtain energy for growth by converting a limited number of substrates to methane under anaerobic conditions. Three types of methanogenic pathways are known: CO2 to methane, methanol to methane, and acetate to methane. Methanogens use 2-mercaptoethanesulfonate (CoM; coenzyme M) as the terminal methyl carrier in methanogenesis and have four enzymes for CoM biosynthesis. Coenzyme B-Coenzyme M heterodisulfide reductase (Hdr), requiring for the final reaction steps of methanogenic pathway, is divided into two types: cytoplasmic HdrABC in most methanogens and membrane-bound HdrED in Methanosarcina species. In methanotrophs and methyltrophs methane is oxidized to form formaldehyde, which is at the diverging point for further oxidation to CO2 for energy source and assimilation for biosynthesis. There are three pathways that convert formaldehyde to C2 or C3 compounds: serine pathway, ribulose monophosphate pathway, and xylulose monophosphate pathway. The first two pathways are found in prokaryotes and the third is found in yeast. As a special case of methylotrophs, various amines can be used as carbon sources in trimethylamine metabolism.

Methanogenesis, CO2 => methane (module M00567, complete in this genome)
1) CO2 => Formylmethanofuran. Formylmethanofuran + 2 Oxidized ferredoxin + H2O <=> Methanofuran + 2 Reduced ferredoxin + CO2 + 2 H+ (R03015, EC 1.2.7.12). Catalysed by formylmethanofuran dehydrogenase subunit A: MchiMG62_04970, MchiMG62_07480, MchiMG62_13510; formylmethanofuran dehydrogenase subunit B: MchiMG62_04980, fwdB (MchiMG62_07490), MchiMG62_13500, MchiMG62_21320; formylmethanofuran dehydrogenase subunit C: MchiMG62_04960, MchiMG62_07470, MchiMG62_13520; formylmethanofuran dehydrogenase subunit D: MchiMG62_04990, MchiMG62_07500, MchiMG62_13490; formylmethanofuran dehydrogenase subunit E: MchiMG62_01010, MchiMG62_11710.
2) Formylmethanofuran => 5-Formyl-5,6,7,8-tetrahydromethanopterin. Formylmethanofuran + 5,6,7,8-Tetrahydromethanopterin <=> Methanofuran + 5-Formyl-5,6,7,8-tetrahydromethanopterin (R03390, EC 2.3.1.101). Catalysed by formylmethanofuran--tetrahydromethanopterin N-formyltransferase: MchiMG62_07570.
3) 5-Formyl-5,6,7,8-tetrahydromethanopterin <=> 5,10-Methenyltetrahydromethanopterin. 5,10-Methenyltetrahydromethanopterin + H2O <=> 5-Formyl-5,6,7,8-tetrahydromethanopterin + H+ (R03464, EC 3.5.4.27). Catalysed by methenyltetrahydromethanopterin cyclohydrolase: MchiMG62_07930.
4) 5,10-Methenyltetrahydromethanopterin => 5,10-Methylenetetrahydromethanopterin. 5,10-Methylenetetrahydromethanopterin + Coenzyme F420 + H+ <=> 5,10-Methenyltetrahydromethanopterin + Reduced coenzyme F420 (R04456, EC 1.5.98.1). Catalysed by methylenetetrahydromethanopterin dehydrogenase: MchiMG62_06880.
5) 5,10-Methylenetetrahydromethanopterin => 5-Methyl-5,6,7,8-tetrahydromethanopterin. 5,10-Methylenetetrahydromethanopterin + Reduced coenzyme F420 <=> 5-Methyl-5,6,7,8-tetrahydromethanopterin + Coenzyme F420 (R04464, EC 1.5.98.2). Catalysed by 5,10-methylenetetrahydromethanopterin reductase: MchiMG62_06860.
6) 5-Methyl-5,6,7,8-tetrahydromethanopterin + Coenzyme M <=> 2-(Methylthio)ethanesulfonate. 5-Methyl-5,6,7,8-tetrahydromethanopterin + Coenzyme M + 2 Sodium cation(side 1) <=> 5,6,7,8-Tetrahydromethanopterin + 2-(Methylthio)ethanesulfonate + 2 Sodium cation(side 2) (R04347, EC 7.2.1.4). Catalysed by tetrahydromethanopterin S-methyltransferase subunit A: mtrA_1 (MchiMG62_07350), mtrA_2 (MchiMG62_07370); tetrahydromethanopterin S-methyltransferase subunit B: MchiMG62_07380; tetrahydromethanopterin S-methyltransferase subunit C: mtrC (MchiMG62_07390); tetrahydromethanopterin S-methyltransferase subunit D: mtrD (MchiMG62_07400); tetrahydromethanopterin S-methyltransferase subunit E: MchiMG62_07410; tetrahydromethanopterin S-methyltransferase subunit F: MchiMG62_07360; tetrahydromethanopterin S-methyltransferase subunit H: mtrH (MchiMG62_07340).
7) 2-(Methylthio)ethanesulfonate + Coenzyme B => Methane + Coenzyme M 7-mercaptoheptanoylthreonine-phosphate heterodisulfide. Coenzyme B + 2-(Methylthio)ethanesulfonate <=> Coenzyme M 7-mercaptoheptanoylthreonine-phosphate heterodisulfide + Methane (R04541, EC 2.8.4.1). Catalysed by methyl-coenzyme M reductase alpha subunit: MchiMG62_05030, MchiMG62_07420; methyl-coenzyme M reductase beta subunit: mcrB_1 (MchiMG62_05000), mcrB_2 (MchiMG62_07460); methyl-coenzyme M reductase gamma subunit: MchiMG62_05020, MchiMG62_07430.
8) Coenzyme M 7-mercaptoheptanoylthreonine-phosphate heterodisulfide => Coenzyme B + Coenzyme M. Coenzyme B + Coenzyme M + 2 Oxidized ferredoxin <=> Coenzyme M 7-mercaptoheptanoylthreonine-phosphate heterodisulfide + 2 Reduced ferredoxin + 2 H+ (R11931, EC 1.8.7.3). Catalysed by heterodisulfide reductase subunit A2: MchiMG62_07520, MchiMG62_18870; heterodisulfide reductase subunit B2: MchiMG62_07530, MchiMG62_19070; heterodisulfide reductase subunit C2: MchiMG62_07540. Alternatively: Coenzyme B + Coenzyme M + 2 Coenzyme F420 + 2 Reduced ferredoxin + 2 H+ <=> Coenzyme M 7-mercaptoheptanoylthreonine-phosphate heterodisulfide + 2 Reduced coenzyme F420 + 2 Oxidized ferredoxin (R11928, EC 1.8.98.4). Catalysed by heterodisulfide reductase subunit A2: MchiMG62_07520, MchiMG62_18870; heterodisulfide reductase subunit B2: MchiMG62_07530, MchiMG62_19070; heterodisulfide reductase subunit C2: MchiMG62_07540. Alternatively: Coenzyme B + Coenzyme M + 2 Reduced ferredoxin + 2 H+ <=> Coenzyme M 7-mercaptoheptanoylthreonine-phosphate heterodisulfide + 2 Oxidized ferredoxin + 2 Hydrogen (R11943, EC 1.8.98.5). Catalysed by heterodisulfide reductase subunit A2: MchiMG62_07520, MchiMG62_18870; heterodisulfide reductase subunit B2: MchiMG62_07530, MchiMG62_19070; heterodisulfide reductase subunit C2: MchiMG62_07540; F420-non-reducing hydrogenase large subunit: MchiMG62_11310; F420-non-reducing hydrogenase iron-sulfur subunit: hdrG (MchiMG62_07510); F420-non-reducing hydrogenase small subunit: MchiMG62_11320. Alternatively: Coenzyme B + Coenzyme M + 2 Reduced ferredoxin + 2 CO2 + 2 H+ <=> Coenzyme M 7-mercaptoheptanoylthreonine-phosphate heterodisulfide + 2 Oxidized ferredoxin + 2 Formate (R11944, EC 1.8.98.6). Catalysed by formate dehydrogenase (coenzyme F420) beta subunit: MchiMG62_11690, MchiMG62_15750, MchiMG62_15770, MchiMG62_17910; heterodisulfide reductase subunit A2: MchiMG62_07520, MchiMG62_18870; heterodisulfide reductase subunit B2: MchiMG62_07530, MchiMG62_19070; heterodisulfide reductase subunit C2: MchiMG62_07540; F420-non-reducing hydrogenase iron-sulfur subunit: hdrG; formate dehydrogenase (coenzyme F420) alpha subunit: MchiMG62_11700, MchiMG62_15760, MchiMG62_15780, MchiMG62_17900.

2-Oxocarboxylic acid chain extension, 2-oxoglutarate => 2-oxoadipate => 2-oxopimelate => 2-oxosuberate (module M00608, complete in this genome)
1) 2-Oxoglutarate + Acetyl-CoA => (R)-2-Hydroxybutane-1,2,4-tricarboxylate. Acetyl-CoA + H2O + 2-Oxoglutarate <=> (R)-2-Hydroxybutane-1,2,4-tricarboxylate + CoA (R00271, EC 2.3.3.14). Catalysed by methanogen homocitrate synthase: aksA (MchiMG62_07630).
2) (R)-2-Hydroxybutane-1,2,4-tricarboxylate => (Z)-But-1-ene-1,2,4-tricarboxylate. (R)-2-Hydroxybutane-1,2,4-tricarboxylate <=> (Z)-But-1-ene-1,2,4-tricarboxylate + H2O (R03444, EC 4.2.1.114). Catalysed by methanogen homoaconitase large subunit: MchiMG62_07640; methanogen homoaconitase small subunit: MchiMG62_07650.
3) (Z)-But-1-ene-1,2,4-tricarboxylate => Homoisocitrate. Homoisocitrate <=> (Z)-But-1-ene-1,2,4-tricarboxylate + H2O (R04371, EC 4.2.1.114). Catalysed by methanogen homoaconitase large subunit: MchiMG62_07640; methanogen homoaconitase small subunit: MchiMG62_07650.
* Alternative to steps 2-3: (R)-2-Hydroxybutane-1,2,4-tricarboxylate <=> Homoisocitrate (R09720, EC 4.2.1.114). Catalysed by methanogen homoaconitase large subunit: MchiMG62_07640; methanogen homoaconitase small subunit: MchiMG62_07650.
4) Homoisocitrate => 2-Oxoadipate. Homoisocitrate + NAD+ <=> 2-Oxoadipate + CO2 + NADH + H+ (R01934, EC 1.1.1.87). Catalysed by methanogen homoisocitrate dehydrogenase: MchiMG62_07670.
5) 2-Oxoadipate + Acetyl-CoA => (R)-(Homo)2-citrate. 2-Oxoadipate + Acetyl-CoA + H2O <=> (R)-(Homo)2-citrate + CoA (R08331, EC 2.3.3.-). Catalysed by methanogen homocitrate synthase: aksA.
6) (R)-(Homo)2-citrate => cis-(Homo)2-aconitate. (R)-(Homo)2-citrate <=> cis-(Homo)2-aconitate + H2O (R10392, EC 4.2.1.114). Catalysed by methanogen homoaconitase large subunit: MchiMG62_07640; methanogen homoaconitase small subunit: MchiMG62_07650.
7) cis-(Homo)2-aconitate => (-)-threo-Iso(homo)2-citrate. cis-(Homo)2-aconitate + H2O <=> (-)-threo-Iso(homo)2-citrate (R10393, EC 4.2.1.114). Catalysed by methanogen homoaconitase large subunit: MchiMG62_07640; methanogen homoaconitase small subunit: MchiMG62_07650.
* Alternative to steps 6-7: (R)-(Homo)2-citrate <=> (-)-threo-Iso(homo)2-citrate (R10391, EC 4.2.1.114). Catalysed by methanogen homoaconitase large subunit: MchiMG62_07640; methanogen homoaconitase small subunit: MchiMG62_07650.
8) (-)-threo-Iso(homo)2-citrate => 2-Oxopimelate. (-)-threo-Iso(homo)2-citrate + NAD+ <=> 2-Oxopimelate + CO2 + NADH + H+ (R08214, EC 1.1.1.-). Catalysed by methanogen homoisocitrate dehydrogenase: MchiMG62_07670.
9) 2-Oxopimelate + Acetyl-CoA => (R)-(Homo)3-citrate. 2-Oxopimelate + Acetyl-CoA + H2O <=> (R)-(Homo)3-citrate + CoA (R08332, EC 2.3.3.-). Catalysed by methanogen homocitrate synthase: aksA.
10) (R)-(Homo)3-citrate => cis-(Homo)3-aconitate. (R)-(Homo)3-citrate <=> cis-(Homo)3-aconitate + H2O (R10395, EC 4.2.1.114). Catalysed by methanogen homoaconitase large subunit: MchiMG62_07640; methanogen homoaconitase small subunit: MchiMG62_07650.
11) cis-(Homo)3-aconitate => (-)-threo-Iso(homo)3-citrate. cis-(Homo)3-aconitate + H2O <=> (-)-threo-Iso(homo)3-citrate (R10396, EC 4.2.1.114). Catalysed by methanogen homoaconitase large subunit: MchiMG62_07640; methanogen homoaconitase small subunit: MchiMG62_07650.
* Alternative to steps 10-11: (R)-(Homo)3-citrate <=> (-)-threo-Iso(homo)3-citrate (R10394, EC 4.2.1.114). Catalysed by methanogen homoaconitase large subunit: MchiMG62_07640; methanogen homoaconitase small subunit: MchiMG62_07650.
12) (-)-threo-Iso(homo)3-citrate => 2-Oxosuberate. (-)-threo-Iso(homo)3-citrate + NAD+ <=> 2-Oxosuberate + CO2 + NADH + H+ (R08215, EC 1.1.1.-). Catalysed by methanogen homoisocitrate dehydrogenase: MchiMG62_07670.

F420 biosynthesis, archaea (module M00378, complete in this genome)
1) 5-Amino-6-(1-D-ribitylamino)uracil => 5-Amino-5-(4-hydroxybenzyl)-6-(D-ribitylimino)-5,6-dihydrouracil. 5-Amino-6-(1-D-ribitylamino)uracil + L-Tyrosine + S-Adenosyl-L-methionine <=> 5-Amino-5-(4-hydroxybenzyl)-6-(D-ribitylimino)-5,6-dihydrouracil + Iminoglycine + L-Methionine + 5'-Deoxyadenosine (R12161, EC 2.5.1.147). Catalysed by 5-amino-6-(D-ribitylamino)uracil---L-tyrosine 4-hydroxyphenyl transferase: MchiMG62_02390.
2) 5-Amino-5-(4-hydroxybenzyl)-6-(D-ribitylimino)-5,6-dihydrouracil => 7,8-Didemethyl-8-hydroxy-5-deazariboflavin. 5-Amino-5-(4-hydroxybenzyl)-6-(D-ribitylimino)-5,6-dihydrouracil + S-Adenosyl-L-methionine <=> 7,8-Didemethyl-8-hydroxy-5-deazariboflavin + Ammonia + L-Methionine + 5'-Deoxyadenosine (R12162, EC 4.3.1.32). Catalysed by 7,8-didemethyl-8-hydroxy-5-deazariboflavin synthase: MchiMG62_21410.
3) New starting compound: (2S)-2-Phospholactate => (2S)-Lactyl-2-diphospho-5'-guanosine. (2S)-2-Phospholactate + GTP <=> (2S)-Lactyl-2-diphospho-5'-guanosine + Diphosphate (R09397, EC 2.7.7.68). Catalysed by 2-phospho-L-lactate/phosphoenolpyruvate guanylyltransferase: cofC (MchiMG62_21400).
4) (2S)-Lactyl-2-diphospho-5'-guanosine + 7,8-Didemethyl-8-hydroxy-5-deazariboflavin => Coenzyme F420-0. 7,8-Didemethyl-8-hydroxy-5-deazariboflavin + (2S)-Lactyl-2-diphospho-5'-guanosine <=> Coenzyme F420-0 + GMP (R09398, EC 2.7.8.28). Catalysed by LPPG:FO 2-phospho-L-lactate transferase: MchiMG62_24560, MchiMG62_24570.
5) Coenzyme F420-0 => Coenzyme F420-1. Coenzyme F420-0 + GTP + L-Glutamate <=> Coenzyme F420-1 + GDP + Orthophosphate (R09399, EC 6.3.2.31). Catalysed by coenzyme F420-0:L-glutamate ligase / coenzyme F420-1:gamma-L-glutamate ligase: MchiMG62_13570.
6) Coenzyme F420-1 => Coenzyme F420. Coenzyme F420-1 + GTP + L-Glutamate <=> Coenzyme F420 + GDP + Orthophosphate (R09400, EC 6.3.2.34). Catalysed by coenzyme F420-0:L-glutamate ligase / coenzyme F420-1:gamma-L-glutamate ligase: MchiMG62_13570.

Methanogenesis, acetate => methane (module M00357, partly present)
1) Acetate <=> Acetyl phosphate. Reaction R00315.
2) Acetyl phosphate <=> Acetyl-CoA. Reaction R00230.
* Alternative to steps 1-2: Acetate <=> Acetyl-CoA. ATP + Acetate + CoA <=> AMP + Diphosphate + Acetyl-CoA (R00235, EC 6.2.1.1). Catalysed by acetyl-CoA synthetase: acsA_1 (MchiMG62_02330), MchiMG62_13150, MchiMG62_14500, acsA_2 (MchiMG62_15860).
3) Acetyl-CoA => 5-Methyl-5,6,7,8-tetrahydromethanopterin. Acetyl-CoA + 5,6,7,8-Tetrahydromethanopterin <=> CoA + 5-Methyl-5,6,7,8-tetrahydromethanopterin + CO (R09096). Catalysed by acetyl-CoA decarbonylase/synthase, CODH/ACS complex subunit delta: MchiMG62_09130; acetyl-CoA decarbonylase/synthase, CODH/ACS complex subunit gamma: MchiMG62_09120.
4) 5-Methyl-5,6,7,8-tetrahydromethanopterin + Coenzyme M <=> 2-(Methylthio)ethanesulfonate. Reaction R04347 (mtrA_1, mtrA_2, MchiMG62_07380, mtrC, mtrD, MchiMG62_07410, MchiMG62_07360, mtrH), as in step 6 of module M00567.
5) 2-(Methylthio)ethanesulfonate + Coenzyme B => Methane + Coenzyme M 7-mercaptoheptanoylthreonine-phosphate heterodisulfide. Reaction R04541 (MchiMG62_05030, MchiMG62_07420, mcrB_1, mcrB_2, MchiMG62_05020, MchiMG62_07430), as in step 7 of module M00567.
6) Coenzyme M 7-mercaptoheptanoylthreonine-phosphate heterodisulfide => Coenzyme B + Coenzyme M. Reaction R11931 (MchiMG62_07520, MchiMG62_18870, MchiMG62_07530, MchiMG62_19070, MchiMG62_07540), as in step 8 of module M00567. Alternatively: Reaction R11928 (MchiMG62_07520, MchiMG62_18870, MchiMG62_07530, MchiMG62_19070, MchiMG62_07540), as in step 8 of module M00567. Alternatively: Reaction R11943 (MchiMG62_07520, MchiMG62_18870, MchiMG62_07530, MchiMG62_19070, MchiMG62_07540, MchiMG62_11310, hdrG, MchiMG62_11320), as in step 8 of module M00567. Alternatively: Reaction R11944 (MchiMG62_11690, MchiMG62_15750, MchiMG62_15770, MchiMG62_17910, MchiMG62_07520, MchiMG62_18870, MchiMG62_07530, MchiMG62_19070, MchiMG62_07540, hdrG, MchiMG62_11700, MchiMG62_15760, MchiMG62_15780, MchiMG62_17900), as in step 8 of module M00567.

Methanofuran biosynthesis (module M00935, partly present)
1) D-Glyceraldehyde 3-phosphate => (5-Formylfuran-3-yl)methyl phosphate. (5-Formylfuran-3-yl)methyl phosphate + Orthophosphate + 2 H2O <=> 2 D-Glyceraldehyde 3-phosphate (R10935, EC 4.2.3.153). Catalysed by (5-formylfuran-3-yl)methyl phosphate synthase: MchiMG62_18810.
2) (5-Formylfuran-3-yl)methyl phosphate => [5-(Aminomethyl)furan-3-yl]methyl phosphate. Reaction R11038.
3) [5-(Aminomethyl)furan-3-yl]methyl phosphate => [5-(Aminomethyl)furan-3-yl]methyl diphosphate. [5-(Aminomethyl)furan-3-yl]methyl phosphate + ATP <=> [5-(Aminomethyl)furan-3-yl]methyl diphosphate + ADP (R11039, EC 2.7.4.31). Catalysed by 5-(aminomethyl)-3-furanmethanol phosphate kinase: MchiMG62_01570.
4) New starting compound: L-Tyrosine => Tyramine. L-Tyrosine <=> Tyramine + CO2 (R00736, EC 4.1.1.25). Catalysed by tyrosine decarboxylase / aspartate 1-decarboxylase: MchiMG62_21500.
5) Tyramine => gamma-Glutamyltyramine. ATP + Tyramine + L-Glutamate <=> ADP + Orthophosphate + gamma-Glutamyltyramine (R10902, EC 6.3.4.24). Catalysed by tyramine---L-glutamate ligase: MchiMG62_15810.
6) [5-(Aminomethyl)furan-3-yl]methyl diphosphate + gamma-Glutamyltyramine => (4-{4-[2-(gamma-L-Glutamylamino)ethyl]phenoxymethyl}furan-2-yl)methanamine. [5-(Aminomethyl)furan-3-yl]methyl diphosphate + gamma-Glutamyltyramine <=> (4-{4-[2-(gamma-L-Glutamylamino)ethyl]phenoxymethyl}furan-2-yl)methanamine + Diphosphate (R11040, EC 2.5.1.131). Catalysed by (4-(4-[2-(gamma-L-glutamylamino)ethyl]phenoxymethyl)furan-2-yl)methanamine synthase: MchiMG62_15800.

Formaldehyde assimilation, ribulose monophosphate pathway (module M00345, partly present)
1) D-Ribulose 5-phosphate + Formaldehyde <=> D-arabino-Hex-3-ulose 6-phosphate (R05338, EC 4.1.2.43). Catalysed by bifunctional enzyme Fae/Hps: fae (MchiMG62_12270); 3-hexulose-6-phosphate synthase / 6-phospho-3-hexuloisomerase: MchiMG62_08670.
2) D-arabino-Hex-3-ulose 6-phosphate <=> D-Fructose 6-phosphate (R05339, EC 5.3.1.27). Catalysed by 6-phospho-3-hexuloisomerase: MchiMG62_08290, hxlB (MchiMG62_16740); 3-hexulose-6-phosphate synthase / 6-phospho-3-hexuloisomerase: MchiMG62_08670.
3) D-Fructose 6-phosphate => D-Fructose 1,6-bisphosphate. ATP + D-Fructose 6-phosphate <=> ADP + D-Fructose 1,6-bisphosphate (R00756, EC 2.7.1.11). Catalysed by 6-phosphofructokinase 1: pfkA (MchiMG62_10560); ATP-dependent phosphofructokinase / diphosphate-dependent phosphofructokinase: pfkA1 (MchiMG62_15640).
4) D-Fructose 1,6-bisphosphate <=> D-Glyceraldehyde 3-phosphate. D-Fructose 1,6-bisphosphate <=> Glycerone phosphate + D-Glyceraldehyde 3-phosphate (R01068, EC 4.1.2.13). Catalysed by fructose 1,6-bisphosphate aldolase/phosphatase: fbp (MchiMG62_17310); fructose-bisphosphate aldolase / 6-deoxy-5-ketofructose 1-phosphate synthase: MchiMG62_15630; fructose-bisphosphate aldolase / 2-amino-3,7-dideoxy-D-threo-hept-6-ulosonate synthase: MchiMG62_14880, MchiMG62_14890.

Further reactions
* Glycine => L-Serine. 5,10-Methylenetetrahydrofolate + Glycine + H2O <=> Tetrahydrofolate + L-Serine (R00945, EC 2.1.2.1). Catalysed by glycine hydroxymethyltransferase: glyA (MchiMG62_21360).
* 2-Phospho-D-glycerate <=> Phosphoenolpyruvate. 2-Phospho-D-glycerate <=> Phosphoenolpyruvate + H2O (R00658, EC 4.2.1.11). Catalysed by enolase 1/2/3: eno2 (MchiMG62_08880), MchiMG62_20720.
* Phosphoenolpyruvate => Oxaloacetate. Orthophosphate + Oxaloacetate <=> H2O + Phosphoenolpyruvate + CO2 (R00345, EC 4.1.1.31). Catalysed by phosphoenolpyruvate carboxylase: MchiMG62_25180.
* Oxaloacetate => (S)-Malate. (S)-Malate + NAD+ <=> Oxaloacetate + NADH + H+ (R00342, EC 1.1.1.37). Catalysed by malate dehydrogenase: MchiMG62_01550, MchiMG62_09260.
* (2R)-3-Sulfolactate => 3-Sulfopyruvate. (2R)-3-Sulfolactate + NAD+ <=> 3-Sulfopyruvate + NADH + H+ (R07136, EC 1.1.1.37). Catalysed by malate dehydrogenase: MchiMG62_01550, MchiMG62_09260.
* 3-Sulfopyruvate => Sulfoacetaldehyde. 3-Sulfopyruvate <=> Sulfoacetaldehyde + CO2 (R05774, EC 4.1.1.79). Catalysed by sulfopyruvate decarboxylase: MchiMG62_02930.
* Sulfoacetaldehyde => Coenzyme M. [Protein]-S-sulfanyl-L-cysteine + Sulfoacetaldehyde + 4 Reduced ferredoxin + 4 H+ <=> [Protein]-L-cysteine + Coenzyme M + 4 Oxidized ferredoxin (R09153, EC 2.8.1.17). Catalysed by sulfoacetaldehyde sulfurtransferase: MchiMG62_02910.
* D-Fructose 1,6-bisphosphate => D-Fructose 6-phosphate. D-Fructose 1,6-bisphosphate + H2O <=> D-Fructose 6-phosphate + Orthophosphate (R00762, EC 3.1.3.11). Catalysed by fructose 1,6-bisphosphate aldolase/phosphatase: fbp.
* 3-Phospho-D-glycerate => 3-Phosphonooxypyruvate. 3-Phospho-D-glycerate + NAD+ <=> 3-Phosphonooxypyruvate + NADH + H+ (R01513, EC 1.1.1.95). Catalysed by D-3-phosphoglycerate dehydrogenase / 2-oxoglutarate reductase: MchiMG62_21520.
* CO2 <=> CO. CO + H2O + 2 Oxidized ferredoxin <=> CO2 + 2 Reduced ferredoxin + 2 H+ (R07157, EC 1.2.7.4). Catalysed by anaerobic carbon-monoxide dehydrogenase catalytic subunit: cooS (MchiMG62_13740).
* CO => Acetyl-CoA. Acetyl-CoA + Tetrahydrosarcinapterin <=> CoA + 5-Methyl-H4SPT + CO (R10219). Catalysed by acetyl-CoA decarbonylase/synthase, CODH/ACS complex subunit delta: MchiMG62_09130; acetyl-CoA decarbonylase/synthase, CODH/ACS complex subunit gamma: MchiMG62_09120.
* L-Serine => 5,10-Methylenetetrahydromethanopterin. L-Serine + 5,6,7,8-Tetrahydromethanopterin <=> 5,10-Methylenetetrahydromethanopterin + Glycine + H2O (R09099, EC 2.1.2.1). Catalysed by glycine hydroxymethyltransferase: glyA.
* 2-Phospho-D-glycerate <=> 3-Phospho-D-glycerate (R01518, EC 5.4.2.11, 5.4.2.12). Catalysed by 2,3-bisphosphoglycerate-dependent phosphoglycerate mutase: gpmA (MchiMG62_11780); 2,3-bisphosphoglycerate-independent phosphoglycerate mutase: MchiMG62_05520, MchiMG62_08250.
* Phosphoenolpyruvate => Enolpyruvoyl-2-diphospho-5'-guanosine. Phosphoenolpyruvate + GTP <=> Enolpyruvoyl-2-diphospho-5'-guanosine + Diphosphate (R12646, EC 2.7.7.105). Catalysed by 2-phospho-L-lactate/phosphoenolpyruvate guanylyltransferase: cofC.
* Enolpyruvoyl-2-diphospho-5'-guanosine + 7,8-Didemethyl-8-hydroxy-5-deazariboflavin => Dehydro coenzyme F420-0. Enolpyruvoyl-2-diphospho-5'-guanosine + 7,8-Didemethyl-8-hydroxy-5-deazariboflavin <=> GMP + Dehydro coenzyme F420-0 (R12648, EC 2.7.8.28). Catalysed by LPPG:FO 2-phospho-L-lactate transferase: MchiMG62_24560, MchiMG62_24570.
* Formate => CO2. Formate + Coenzyme F420 <=> CO2 + Reduced coenzyme F420 (R10797, EC 1.17.98.3). Catalysed by formate dehydrogenase (coenzyme F420) beta subunit: MchiMG62_11690, MchiMG62_15750, MchiMG62_15770, MchiMG62_17910; formate dehydrogenase (coenzyme F420) alpha subunit: MchiMG62_11700, MchiMG62_15760, MchiMG62_15780, MchiMG62_17900.
* Formylmethanofuran => Formate. Formylmethanofuran + H2O <=> Formate + Methanofuran (R08060, EC 1.2.7.12). Catalysed by formylmethanofuran dehydrogenase subunit A: MchiMG62_04970, MchiMG62_07480, MchiMG62_13510; formylmethanofuran dehydrogenase subunit B: MchiMG62_04980, fwdB, MchiMG62_13500, MchiMG62_21320; formylmethanofuran dehydrogenase subunit C: MchiMG62_04960, MchiMG62_07470, MchiMG62_13520; formylmethanofuran dehydrogenase subunit D: MchiMG62_04990, MchiMG62_07500, MchiMG62_13490; formylmethanofuran dehydrogenase subunit E: MchiMG62_01010, MchiMG62_11710.
* Links Coenzyme M + 5-Methyl-H4SPT and 2-(Methylthio)ethanesulfonate + Tetrahydrosarcinapterin. 5-Methyl-H4SPT + Coenzyme M + 2 Sodium cation(side 1) <=> Tetrahydrosarcinapterin + 2-(Methylthio)ethanesulfonate + 2 Sodium cation(side 2) (R12291, EC 7.2.1.4). Catalysed by tetrahydromethanopterin S-methyltransferase subunit A: mtrA_1, mtrA_2; tetrahydromethanopterin S-methyltransferase subunit B: MchiMG62_07380; tetrahydromethanopterin S-methyltransferase subunit C: mtrC; tetrahydromethanopterin S-methyltransferase subunit D: mtrD; tetrahydromethanopterin S-methyltransferase subunit E: MchiMG62_07410; tetrahydromethanopterin S-methyltransferase subunit F: MchiMG62_07360; tetrahydromethanopterin S-methyltransferase subunit H: mtrH.
* Acetyl-CoA => Pyruvate. 2 Reduced ferredoxin + Acetyl-CoA + CO2 + 2 H+ <=> 2 Oxidized ferredoxin + Pyruvate + CoA (R01196, EC 1.2.7.1). Catalysed by pyruvate ferredoxin oxidoreductase alpha subunit: MchiMG62_00510, porA (MchiMG62_08320); pyruvate ferredoxin oxidoreductase beta subunit: MchiMG62_00500, MchiMG62_08330; pyruvate ferredoxin oxidoreductase delta subunit: MchiMG62_00530, MchiMG62_08310; pyruvate ferredoxin oxidoreductase gamma subunit: MchiMG62_00520, MchiMG62_08300.
* Pyruvate => Phosphoenolpyruvate. ATP + Pyruvate + H2O <=> AMP + Phosphoenolpyruvate + Orthophosphate (R00199, EC 2.7.9.2). Catalysed by pyruvate, water dikinase: MchiMG62_11830, MchiMG62_21510.
* Coenzyme F420 => Reduced coenzyme F420. Coenzyme F420 + Hydrogen <=> Reduced coenzyme F420 (R03025, EC 1.12.98.1). Catalysed by coenzyme F420 hydrogenase subunit alpha: frhA (MchiMG62_24880); coenzyme F420 hydrogenase subunit beta: MchiMG62_04480, frhB (MchiMG62_24910); coenzyme F420 hydrogenase subunit delta: frhD (MchiMG62_24890); coenzyme F420 hydrogenase subunit gamma: frhG (MchiMG62_24900).
* 5,6,7,8-Tetrahydromethanopterin + Formaldehyde => 5,10-Methylenetetrahydromethanopterin. 5,6,7,8-Tetrahydromethanopterin + Formaldehyde <=> 5,10-Methylenetetrahydromethanopterin + H2O (R08058, EC 4.2.1.147). Catalysed by 5,6,7,8-tetrahydromethanopterin hydro-lyase: MchiMG62_10980; bifunctional enzyme Fae/Hps: fae.

Other genes on the map
* atwA (MchiMG62_23840): methyl coenzyme M reductase system, component A2 [K00400]

Modules complete in this genome
* F420 biosynthesis, archaea (M00378)
* 2-Oxocarboxylic acid chain extension, 2-oxoglutarate => 2-oxoadipate => 2-oxopimelate => 2-oxosuberate (M00608)
* Methanogenesis, CO2 => methane (M00567)
